Phytohormone action > abscisic acid > perception and signalling > perception modulator (SOAR)
Hordeum vulgare, MapMan bin assignment (PLAZA 5.0)

Identifier: 11.1.2.7
Parent bin: Phytohormone action > abscisic acid > perception and signalling

Genes assigned to this bin (1):
- Horvu_MOREX_5H01G068700
